1,6-anhydro-N-acetylmuramate degradation in Marinobacterium halophilum

Class: Amino-sugar metabolism. Proteins placed by automatic annotation (unreviewed entries).

Member: anhydro-N-acetylmuramic acid kinase (EC 2.7.1.170). Genes: anmK (CLV44_1263, A0A2P8EM42)
  1,6-anhydro-N-acetyl-beta-muramate + ATP + H2O = N-acetyl-D-muramate 6-phosphate + ADP + H(+) [RHEA:24952]
